Organism: Pseudoduganella armeniaca. Proteins placed by automatic annotation (unreviewed entries).

Sub-pathway: L-glutamate from L-proline
Step 2 of 2: L-glutamate gamma-semialdehyde dehydrogenase (EC 1.2.1.88); proline dehydrogenase (EC 1.5.5.2). Genes: putA (C9I28_01885, A0A2R4C4W1)
  L-glutamate 5-semialdehyde + NAD(+) + H2O = L-glutamate + NADH + 2 H(+) [RHEA:30235]
  L-proline + a quinone = (S)-1-pyrroline-5-carboxylate + a quinol + H(+) [RHEA:23784]

Pathway: L-proline degradation into L-glutamate (amino-acid degradation) in Pseudoduganella armeniaca.
